Organism: Cylindrospermum stagnale PCC 7417, genome GCF_000317535.1 (Cyanobacteriota); 4 of 9 orthologous groups of one pathway present.

- LpxA, Acyl-[acyl carrier protein]--UDP-N-acetylglucosamine O-acyltransferase (COG1043; EC 2.3.1.129): CYLST_RS14605 (WP_041233662.1, 272 aa)
  a (3R)-hydroxyacyl-[ACP] + UDP-N-acetyl-alpha-D-glucosamine = a UDP-3-O-[(3R)-3-hydroxyacyl]-N-acetyl-alpha-D-glucosamine + holo-[ACP]
- LpxC, UDP-3-O-acyl-N-acetylglucosamine deacetylase (COG0774; EC 3.5.1.108): CYLST_RS14615 (WP_015208495.1, 282 aa)
  a UDP-3-O-[(3R)-3-hydroxyacyl]-N-acetyl-alpha-D-glucosamine + H2O = a UDP-3-O-[(3R)-3-hydroxyacyl]-alpha-D-glucosamine + acetate
- LpxD, UDP-3-O-[3-hydroxymyristoyl] glucosamine N-acyltransferase (COG1044; EC 2.3.1.191): CYLST_RS08510 (WP_015207302.1, 348 aa)
  a UDP-3-O-[(3R)-3-hydroxyacyl]-alpha-D-glucosamine + a (3R)-hydroxyacyl-[ACP] = a UDP-2-N,3-O-bis[(3R)-3-hydroxyacyl]-alpha-D-glucosamine + holo-[ACP] + H(+)
- LpxB, Lipid A disaccharide synthetase (COG0763; EC 2.4.1.182): CYLST_RS03865 (WP_015206397.1, 419 aa), CYLST_RS14600 (WP_015208492.1, 386 aa)
  a lipid X + a UDP-2-N,3-O-bis[(3R)-3-hydroxyacyl]-alpha-D-glucosamine = a lipid A disaccharide + UDP + H(+)
Not found in this genome: LpxK (COG1663), KdsA (COG2877), KdsB (COG1212), KdtA (COG1519), LpxP (COG1560)

Pathway or system: Lipid A biosynthesis.
